Chromatin organisation > post-translational histone modification > histone lysine methylation > class-I histone methyltransferase activities > PRC2 histone methylation complex
Triticum turgidum, MapMan bin assignment (PLAZA 5.0)

Identifier: 12.3.3.2.1
Parent bin: Chromatin organisation > post-translational histone modification > histone lysine methylation > class-I histone methyltransferase activities
Child terms with annotated genes: Chromatin organisation > post-translational histone modification > histone lysine methylation > class-I histone methyltransferase activities > PRC2 histone methylation complex > VRN/FIS/EMF core subcomplexes (18); Chromatin organisation > post-translational histone modification > histone lysine methylation > class-I histone methyltransferase activities > PRC2 histone methylation complex > associated protein factors (28)

Chromatin organisation > post-translational histone modification > histone lysine methylation > class-I histone methyltransferase activities > PRC2 histone methylation complex > VRN/FIS/EMF core subcomplexes (18):
TRITD2Av1G000190, TRITD2Av1G000610, TRITD2Bv1G001010, TRITD2Bv1G001290, TRITD4Av1G062090, TRITD4Av1G234300, TRITD4Bv1G114260, TRITD5Av1G130930, TRITD5Av1G199200, TRITD5Bv1G109780, TRITD5Bv1G242260, TRITD7Av1G025990, TRITD7Av1G026010, TRITD7Av1G038130, TRITD7Av1G159980, TRITD7Bv1G010320, TRITD7Bv1G010410, TRITD7Bv1G118120

Chromatin organisation > post-translational histone modification > histone lysine methylation > class-I histone methyltransferase activities > PRC2 histone methylation complex > associated protein factors (28):
TRITD1Av1G046070 TRITD1Av1G230150 TRITD1Bv1G043220 TRITD1Bv1G228060 TRITD2Av1G127480 TRITD2Av1G255170 TRITD2Bv1G104890 TRITD2Bv1G216110 TRITD3Av1G104600 TRITD3Av1G126640 TRITD3Av1G136080 TRITD3Av1G239520 TRITD3Bv1G110390 TRITD3Bv1G113680 TRITD3Bv1G123800 TRITD3Bv1G231370 TRITD5Av1G017820 TRITD5Av1G054110 TRITD5Av1G199070 TRITD5Bv1G017270 TRITD5Bv1G049100 TRITD5Bv1G097450 TRITD5Bv1G192780 TRITD6Av1G040660 TRITD6Av1G170780
TRITD6Bv1G052970 TRITD6Bv1G157080 TRITD7Av1G233000
